Erythritol degradation in Martelella lutilitoris

Class: Carbohydrate metabolism. Proteins placed by automatic annotation (unreviewed entries).

Member: L-erythrulose-1-phosphate isomerase (EC 5.3.1.33). Genes: tpiA (FF124_15500, A0A5C4JP47)
  L-erythrulose 1-phosphate = D-erythrulose 4-phosphate [RHEA:49588]
